Organism: Lupinus albus
Source: MapMan bin assignment (PLAZA 5.0)

Genes assigned to this bin (1):
- Lalb_Chr07g0188411

MapMan bin: Photosynthesis > photophosphorylation > photosystem II > repair and reassembly cycle > protease (FtsH2/8)
Identifier: 1.1.1.4.2
Parent bin: Photosynthesis > photophosphorylation > photosystem II > repair and reassembly cycle
